MapMan bin: Nucleotide metabolism > pyrimidines > catabolism > cytidine deaminase *(CDA)
Species: Solanum tuberosum
Database: MapMan bin assignment (Mercator4 v7, UniTato)
Identifier: 6.2.4.2
Parent bin: Nucleotide metabolism > pyrimidines > catabolism

Genes assigned to this bin (1):
- Soltu.DM.07G011150
